Lipoprotein biosynthesis (diacylglyceryl transfer) in Aequorivita ciconiae

Class: Protein modification. Proteins placed by automatic annotation (unreviewed entries).

Member: phosphatidylglycerol--prolipoprotein diacylglyceryl transferase (EC 2.5.1.145). Genes: lgt (EI546_07965, A0A410G312)
  L-cysteinyl-[prolipoprotein] + a 1,2-diacyl-sn-glycero-3-phospho-(1'-sn-glycerol) = an S-1,2-diacyl-sn-glyceryl-L-cysteinyl-[prolipoprotein] + sn-glycerol 1-phosphate + H(+) [RHEA:56712]
